A KEGG organism pathway
Organism: Enterobacteriaceae endosymbiont of Plateumaris pusilla (Prokaryotes > Bacteria > Enterobacteria > unclassified Enterobacteriaceae)
Derived from the reference map by orthology, which does not show that the pathway is active here.

[Genes]
GJT83_01075: AAA family ATPase [K03657; EC 5.6.2.4]
ligA (GJT83_00205): NAD-dependent DNA ligase LigA [K01972; EC 6.5.1.2]

Name of this pathway: Nucleotide excision repair - Enterobacteriaceae endosymbiont of Plateumaris pusilla
KEGG pathway eep03420
Class: Genetic Information Processing > Replication and repair
